Organism: Glycine max
Source: MapMan bin assignment (MapMan store resource 533)

Genes assigned to this bin (1):
- LOC100816348 (CST complex subunit CTC1)

MapMan bin: Cell division > DNA replication > telomere replication > telomere integrity maintenance complex > component CTC1
Identifier: 13.1.5.2.3
Parent bin: Cell division > DNA replication > telomere replication > telomere integrity maintenance complex
